MapMan bin: Polyamine metabolism > polyamine conjugation
Species: Punica granatum
Database: MapMan bin assignment (PLAZA 5.0)
Identifier: 8.4
Parent bin: Polyamine metabolism
Child terms with annotated genes: Polyamine metabolism > polyamine conjugation > polyamine N-acetyltransferase (NATA) (1)

Polyamine metabolism > polyamine conjugation > polyamine N-acetyltransferase (NATA) (1):
PGR142G2276
